Lipopolysaccharide biosynthesis in Pseudomonas kurunegalensis
Subsystem of 485880.11 (emmamglass/ProbioticsAndWomensHealth), a genome-scale metabolic model of Pseudomonas kurunegalensis. It holds 21 reactions and 29 genes.
The model file names no subsystems; reactions are grouped by the subsystem or pathway that their identifiers have in BiGG, VMH, KEGG or MetaCyc, so a group may be only a fragment of its pathway.
The model names genes by KEGG entries, such as ppu:PP_0059. These are probably homologs, not this organism's own genes.

1. D-Glycero-Alpha-D-Manno-Heptose 1,7-Bisphosphate 7-Phosphohydrolase (rxn16613_c), EC 3.1.3.83
   (5R)-5-[(1R)-1-hydroxy-2-(phosphonatooxy)ethyl]-1-O-phosphonato-alpha-D-lyxopyranose + H2O ⇌ 1-O-phosphonato-D-glycero-alpha-D-manno-heptopyranose + Phosphate  (cytosol)
   Genes: ppu:PP_0059

2. 2-Dehydro-3-deoxy-D-octonate-8-phosphate (rxn32365_c), EC 2.5.1.55, 4.1.2.16
   D-Arabinose5-phosphate + H2O + Phosphoenolpyruvate → 3-Deoxy-D-manno-octulosonate8-phosphate + Phosphate  (cytosol)
   Genes: pen:PSEEN4201

3. 3-Deoxy-Manno-Octulosonate-8-Phosphatase (rxn32076_c), EC 3.1.3.45
   H2O + 3-Deoxy-D-manno-octulosonate8-phosphate → Phosphate + KDO  (cytosol)
   Genes: ppt:PPS_0984

4. CTP:3-deoxy-D-manno-octulosonate cytidylyltransferase (rxn02405_c), EC 2.7.7.38
   KDO + CTP → CMP-KDO + PPi + H+  (cytosol)
   Genes: lyj:FKV23_08795 or pput:L483_07030

5. Cmp-3-Deoxy-D-Manno-Oct-2-Ulosonate:(Kdo)-Lipid Iva 3-Deoxy-D-Manno-Oct-2-Ulosonate Transferase (rxn03439_c), EC 2.4.99.13
   CMP-KDO + KDO-lipid IV(A) ⇌ kdo2-lipid iva + CMP + H+  (cytosol)
   Genes: ppud:DW66_5159 or hhl:Halha_2401 or hor:Hore_18890

6. LAUROYLACYLTRAN-RXN (rxn20026_c), EC 2.3.1.-, 2.3.1.241
   kdo2-lipid iva + Dodecanoyl-ACP ⇌ Lauroyl-KDO2-lipid IV(A) + ACP  (cytosol)
   Genes: ppu:PP_1735 or ppf:Pput_0079

7. Endotoxin Synthesis (myristoyl transferase) (rxn06848_c), EC 2.3.1.-
   kdo2-lipid a + ACP ⇌ Lauroyl-KDO2-lipid IV(A) + Myristoyl-ACP  (cytosol)

8. (3R)-3-Hydroxymyristoyl-[Acyl-Carrier Protein]:Udp-3-O-[(3R)-3-Hydroxymyristoyl]-Alpha-D-Glucosamine N-Acetyltransferase (rxn06723_c), EC 2.3.1.191
   UDP-2,3-bis(3-hydroxytetradecanoyl)glucosamine + ACP ⇌ UDP-3-O-(beta-hydroxymyristoyl)-D-glucosamine + HMA  (cytosol)
   Genes: ppg:PputGB1_1156

9. LpxC deacetylase (rxn31098_c), EC 3.5.1.108
   UDP-3-O-(beta-hydroxymyristoyl)-N-acetylglucosamine + H2O ⇌ UDP-3-O-(beta-hydroxymyristoyl)-D-glucosamine + Acetate  (cytosol)
   Genes: ppt:PPS_4350

10. (R)-3-Hydroxytetradecanoly-[Acyl-Carrier-Protein]:Udp-N-Acetyl-Glucosamine 3-O-(3-Hydroxytetradecanoyl)Transferase (rxn06729_c), EC 2.3.1.129
   UDP-N-acetylglucosamine + H+ + HMA ⇌ UDP-3-O-(beta-hydroxymyristoyl)-N-acetylglucosamine + ACP  (cytosol)
   Genes: ppun:PP4_41640 or gsu:GSU2264 or brl:BZG35_11240

11. Cmp-3-Deoxy-D-Manno-Oct-2-Ulosonate:Lipid Iva 3-Deoxy-D-Manno-Oct-2-Ulosonate Transferase (rxn03182_c), EC 2.4.99.12
   CMP-KDO + Lipid IV(A) ⇌ KDO-lipid IV(A) + CMP + H+  (cytosol)
   Genes: ppud:DW66_5159 or hhl:Halha_2401 or hor:Hore_18890

12. Atp:(Kdo)-Lipid Iva 3-Deoxy-Alpha-D-Manno-Oct-2-Ulopyranose 4-Phosphotransferase (rxn21639_c), EC 2.7.1.166
   KDO-lipid IV(A) + ATP ⇌ 4-O-Phospho-alpha-Kdo-(2->6)-lipid IVA + ADP + H+  (cytosol)
   Genes: gle:CJD39_05465 or pace:A6070_05095

13. Udp-2,3-Diacylglucosamine Pyrophosphatase (rxn20046_c), EC 3.6.1.54
   H2O + UDP-2,3-bis(3-hydroxytetradecanoyl)glucosamine → 2 H+ + UMP + Lipid X  (cytosol)
   Genes: ppx:T1E_4316 or des:DSOUD_2293

14. Udp-2,3-Bis(3-Hydroxytetradecanoyl)Glucosamine:2,3-Bis-(3-Hydroxytetradecanoyl)-Alpha-D-Glucosaminyl-1-Phosphate 2,3-Bis(3-Hydroxytetradecanoyl)-Glucosaminyltransferase (rxn03159_c), EC 2.4.1.182
   UDP-2,3-bis(3-hydroxytetradecanoyl)glucosamine + Lipid X ⇌ Lipid A disaccharide + UDP  (cytosol)
   Genes: bacc:BRDCF_p905 or ppf:Pput_4173

15. Lipid-A 4'-Kinase (rxn27286_c), EC 2.7.1.130
   ATP + Lipid A disaccharide ⇌ ADP + H+ + Lipid IV(A)  (cytosol)
   Genes: paeu:BN889_03330 or net:Neut_2110 or ppuh:B479_07410

16. sedoheptulose 7-phosphate isomerase (rxn13947_c), EC 5.3.1.28
   Sedoheptulose7-phosphate ⇌ D-Glycero-D-manno-heptose7-phosphate  (cytosol)
   Genes: ppg:PputGB1_4525

17. D-glycero-D-manno-heptose 7-phosphate kinase (rxn13941_c), EC 2.7.1.167
   D-Glycero-D-manno-heptose7-phosphate + ATP ⇌ D-Glycero-D-manno-heptose1-7-bisphosphate + ADP + H+  (cytosol)
   Genes: ppt:PPS_4778

18. D-Glycero-Beta-D-Manno-Heptose 1,7-Bisphosphate 7-Phosphohydrolase (rxn03919_c), EC 3.1.3.82
   H2O + D-Glycero-D-manno-heptose1-7-bisphosphate ⇌ Phosphate + D-Glycero-D-manno-heptose1-phosphate  (cytosol)
   Genes: ppu:PP_0059

19. D-glycero-D-manno-hepose 1-phosphate adenyltransferase (rxn13940_c), EC 2.7.7.70
   D-Glycero-D-manno-heptose1-phosphate + ATP → ADP-D-glycero-D-manno-heptose + PPi  (cytosol)
   Genes: ppt:PPS_4778

20. ADP-D-glycero-D-manno-heptose 6-epimerase (rxn03511_c), EC 5.1.3.20
   ADP-D-glycero-D-manno-heptose ⇌ ADP-L-glycero-D-manno-heptose  (cytosol)
   Genes: ppg:PputGB1_2609 or ppun:PP4_26310 or pput:L483_17205

21. D-glycero-alpha-D-manno-heptose 7-phosphate aldose-ketose-isomerase (rxn16611_c), EC 5.3.1.28
   Sedoheptulose7-phosphate ⇌ (5R)-5-[(1R)-1-hydroxy-2-(phosphonatooxy)ethyl]-alpha-D-lyxopyranose  (cytosol)
   Genes: ppg:PputGB1_4525